Organism: Trichoplax adhaerens. Proteins placed by automatic annotation (unreviewed entries).

Member: leukotriene-A4 hydrolase (EC 3.3.2.6). Genes: TRIADDRAFT_23795 (B3RUY4)
  leukotriene A4 + H2O = leukotriene B4 [RHEA:22324]

Pathway: leukotriene B4 biosynthesis (lipid metabolism) in Trichoplax adhaerens.
